A KEGG organism pathway
Organism: Rubrobacter tropicus (Prokaryotes > Bacteria > Actinomycetota > Rubrobacter)
Derived from the reference map by orthology, which does not show that the pathway is active here.

## Reaction sequence 1 (genes listed for only part of it)
1. Acetyl-CoA <=> Malonyl-CoA. ATP + Acetyl-CoA + HCO3- <=> ADP + Orthophosphate + Malonyl-CoA (R00742, EC 6.4.1.2). Catalysed by acetyl-CoA carboxylase, biotin carboxylase subunit: accC (GBA63_00210), accC (GBA63_16295); acetyl-CoA carboxylase carboxyl transferase subunit alpha: GBA63_13640; acetyl-CoA carboxylase carboxyl transferase subunit beta: GBA63_13645; acetyl-CoA carboxylase biotin carboxyl carrier protein: accB (GBA63_00205), GBA63_16270; acetyl-CoA/propionyl-CoA/long-chain acyl-CoA carboxylase, biotin carboxylase, biotin carboxyl carrier protein: GBA63_03760.
2. Malonyl-CoA => Malonyl-[acyl-carrier protein]. Malonyl-CoA + Acyl-carrier protein <=> CoA + Malonyl-[acyl-carrier protein] (R01626, EC 2.3.1.39). Catalysed by [acyl-carrier-protein] S-malonyltransferase: GBA63_09980, GBA63_17185.
3. From the substrate of step 1: Acetyl-CoA => Acetyl-[acyl-carrier protein]. Reaction R01624. No gene is listed for this step.
4. Acetyl-[acyl-carrier protein] + Malonyl-[acyl-carrier protein] => Acetoacetyl-[acp]. Acetyl-[acyl-carrier protein] + Malonyl-[acyl-carrier protein] <=> Acetoacetyl-[acp] + CO2 + Acyl-carrier protein (R04355, EC 2.3.1.179). Catalysed by 3-oxoacyl-[acyl-carrier-protein] synthase II: GBA63_08145, fabF (GBA63_10000).
Alternative to steps 3-4: Acetyl-CoA + Malonyl-[acyl-carrier protein] => Acetoacetyl-[acp]. Acetyl-CoA + Malonyl-[acyl-carrier protein] <=> Acetoacetyl-[acp] + CoA + CO2 (R10707, EC 2.3.1.180). Catalysed by 3-oxoacyl-[acyl-carrier-protein] synthase III: fabH (GBA63_09975).

## Further reactions
Acetoacetyl-[acp] <=> (3R)-3-Hydroxybutanoyl-[acyl-carrier protein]. (3R)-3-Hydroxybutanoyl-[acyl-carrier protein] + NADP+ <=> Acetoacetyl-[acp] + NADPH + H+ (R04533, EC 1.1.1.100). Catalysed by 3-oxoacyl-[acyl-carrier protein] reductase: GBA63_02395, GBA63_03885, GBA63_03890, GBA63_04210, GBA63_04495, GBA63_05020, GBA63_06210, GBA63_08650, fabG (GBA63_09990), GBA63_17065, GBA63_17425.
(3R)-3-Hydroxybutanoyl-[acyl-carrier protein] <=> But-2-enoyl-[acyl-carrier protein]. (3R)-3-Hydroxybutanoyl-[acyl-carrier protein] <=> But-2-enoyl-[acyl-carrier protein] + H2O (R04428, EC 4.2.1.59). Catalysed by 3-hydroxyacyl-[acyl-carrier-protein] dehydratase: fabZ (GBA63_09985).
Butyryl-[acp] + Malonyl-[acyl-carrier protein] => 3-Oxohexanoyl-[acp]. Butyryl-[acp] + Malonyl-[acyl-carrier protein] <=> 3-Oxohexanoyl-[acp] + CO2 + Acyl-carrier protein (R04952, EC 2.3.1.179). Catalysed by 3-oxoacyl-[acyl-carrier-protein] synthase II: GBA63_08145, fabF.
3-Oxohexanoyl-[acp] <=> (3R)-3-Hydroxyhexanoyl-[acyl-carrier protein]. (3R)-3-Hydroxyhexanoyl-[acyl-carrier protein] + NADP+ <=> 3-Oxohexanoyl-[acp] + NADPH + H+ (R04953, EC 1.1.1.100). Catalysed by 3-oxoacyl-[acyl-carrier protein] reductase: GBA63_02395, GBA63_03885, GBA63_03890, GBA63_04210, GBA63_04495, GBA63_05020, GBA63_06210, GBA63_08650, fabG, GBA63_17065, GBA63_17425.
(3R)-3-Hydroxyhexanoyl-[acyl-carrier protein] <=> trans-Hex-2-enoyl-[acp]. (3R)-3-Hydroxyhexanoyl-[acyl-carrier protein] <=> trans-Hex-2-enoyl-[acp] + H2O (R04954, EC 4.2.1.59). Catalysed by 3-hydroxyacyl-[acyl-carrier-protein] dehydratase: fabZ.
Hexanoyl-[acp] + Malonyl-[acyl-carrier protein] => 3-Oxooctanoyl-[acp]. Hexanoyl-[acp] + Malonyl-[acyl-carrier protein] <=> 3-Oxooctanoyl-[acp] + CO2 + Acyl-carrier protein (R04957, EC 2.3.1.179). Catalysed by 3-oxoacyl-[acyl-carrier-protein] synthase II: GBA63_08145, fabF.
3-Oxooctanoyl-[acp] <=> (3R)-3-Hydroxyoctanoyl-[acyl-carrier protein]. (3R)-3-Hydroxyoctanoyl-[acyl-carrier protein] + NADP+ <=> 3-Oxooctanoyl-[acp] + NADPH + H+ (R04536, EC 1.1.1.100). Catalysed by 3-oxoacyl-[acyl-carrier protein] reductase: GBA63_02395, GBA63_03885, GBA63_03890, GBA63_04210, GBA63_04495, GBA63_05020, GBA63_06210, GBA63_08650, fabG, GBA63_17065, GBA63_17425.
(3R)-3-Hydroxyoctanoyl-[acyl-carrier protein] <=> trans-Oct-2-enoyl-[acp]. (3R)-3-Hydroxyoctanoyl-[acyl-carrier protein] <=> trans-Oct-2-enoyl-[acp] + H2O (R04537, EC 4.2.1.59). Catalysed by 3-hydroxyacyl-[acyl-carrier-protein] dehydratase: fabZ.
Octanoyl-[acp] + Malonyl-[acyl-carrier protein] => 3-Oxodecanoyl-[acp]. Octanoyl-[acp] + Malonyl-[acyl-carrier protein] <=> 3-Oxodecanoyl-[acp] + CO2 + Acyl-carrier protein (R04960, EC 2.3.1.179). Catalysed by 3-oxoacyl-[acyl-carrier-protein] synthase II: GBA63_08145, fabF.
3-Oxodecanoyl-[acp] <=> (3R)-3-Hydroxydecanoyl-[acyl-carrier protein]. (3R)-3-Hydroxydecanoyl-[acyl-carrier protein] + NADP+ <=> 3-Oxodecanoyl-[acp] + NADPH (R04534, EC 1.1.1.100). Catalysed by 3-oxoacyl-[acyl-carrier protein] reductase: GBA63_02395, GBA63_03885, GBA63_03890, GBA63_04210, GBA63_04495, GBA63_05020, GBA63_06210, GBA63_08650, fabG, GBA63_17065, GBA63_17425.
(3R)-3-Hydroxydecanoyl-[acyl-carrier protein] <=> trans-Dec-2-enoyl-[acp]. (3R)-3-Hydroxydecanoyl-[acyl-carrier protein] <=> trans-Dec-2-enoyl-[acp] + H2O (R04535, EC 4.2.1.59). Catalysed by 3-hydroxyacyl-[acyl-carrier-protein] dehydratase: fabZ.
Decanoyl-[acp] + Malonyl-[acyl-carrier protein] => 3-Oxododecanoyl-[acp]. Decanoyl-[acp] + Malonyl-[acyl-carrier protein] <=> 3-Oxododecanoyl-[acp] + CO2 + Acyl-carrier protein (R04963, EC 2.3.1.179). Catalysed by 3-oxoacyl-[acyl-carrier-protein] synthase II: GBA63_08145, fabF.
3-Oxododecanoyl-[acp] <=> (3R)-3-Hydroxydodecanoyl-[acyl-carrier protein]. (3R)-3-Hydroxydodecanoyl-[acyl-carrier protein] + NADP+ <=> 3-Oxododecanoyl-[acp] + NADPH + H+ (R04964, EC 1.1.1.100). Catalysed by 3-oxoacyl-[acyl-carrier protein] reductase: GBA63_02395, GBA63_03885, GBA63_03890, GBA63_04210, GBA63_04495, GBA63_05020, GBA63_06210, GBA63_08650, fabG, GBA63_17065, GBA63_17425.
(3R)-3-Hydroxydodecanoyl-[acyl-carrier protein] <=> trans-Dodec-2-enoyl-[acp]. (3R)-3-Hydroxydodecanoyl-[acyl-carrier protein] <=> trans-Dodec-2-enoyl-[acp] + H2O (R04965, EC 4.2.1.59). Catalysed by 3-hydroxyacyl-[acyl-carrier-protein] dehydratase: fabZ.
Dodecanoyl-[acyl-carrier protein] + Malonyl-[acyl-carrier protein] => 3-Oxotetradecanoyl-[acp]. Dodecanoyl-[acyl-carrier protein] + Malonyl-[acyl-carrier protein] <=> 3-Oxotetradecanoyl-[acp] + CO2 + Acyl-carrier protein (R04726, EC 2.3.1.179). Catalysed by 3-oxoacyl-[acyl-carrier-protein] synthase II: GBA63_08145, fabF.
3-Oxotetradecanoyl-[acp] <=> (3R)-3-Hydroxytetradecanoyl-[acyl-carrier protein]. (3R)-3-Hydroxytetradecanoyl-[acyl-carrier protein] + NADP+ <=> 3-Oxotetradecanoyl-[acp] + NADPH + H+ (R04566, EC 1.1.1.100). Catalysed by 3-oxoacyl-[acyl-carrier protein] reductase: GBA63_02395, GBA63_03885, GBA63_03890, GBA63_04210, GBA63_04495, GBA63_05020, GBA63_06210, GBA63_08650, fabG, GBA63_17065, GBA63_17425.
(3R)-3-Hydroxytetradecanoyl-[acyl-carrier protein] <=> trans-Tetradec-2-enoyl-[acp]. (3R)-3-Hydroxytetradecanoyl-[acyl-carrier protein] <=> trans-Tetradec-2-enoyl-[acp] + H2O (R04568, EC 4.2.1.59). Catalysed by 3-hydroxyacyl-[acyl-carrier-protein] dehydratase: fabZ.
Tetradecanoyl-[acp] + Malonyl-[acyl-carrier protein] => 3-Oxohexadecanoyl-[acp]. Tetradecanoyl-[acp] + Malonyl-[acyl-carrier protein] <=> 3-Oxohexadecanoyl-[acp] + CO2 + Acyl-carrier protein (R04968, EC 2.3.1.179). Catalysed by 3-oxoacyl-[acyl-carrier-protein] synthase II: GBA63_08145, fabF.
3-Oxohexadecanoyl-[acp] <=> (3R)-3-Hydroxypalmitoyl-[acyl-carrier protein]. (3R)-3-Hydroxypalmitoyl-[acyl-carrier protein] + NADP+ <=> 3-Oxohexadecanoyl-[acp] + NADPH + H+ (R04543, EC 1.1.1.100). Catalysed by 3-oxoacyl-[acyl-carrier protein] reductase: GBA63_02395, GBA63_03885, GBA63_03890, GBA63_04210, GBA63_04495, GBA63_05020, GBA63_06210, GBA63_08650, fabG, GBA63_17065, GBA63_17425.
(3R)-3-Hydroxypalmitoyl-[acyl-carrier protein] <=> trans-Hexadec-2-enoyl-[acp]. (3R)-3-Hydroxypalmitoyl-[acyl-carrier protein] <=> trans-Hexadec-2-enoyl-[acp] + H2O (R04544, EC 4.2.1.59). Catalysed by 3-hydroxyacyl-[acyl-carrier-protein] dehydratase: fabZ.
Hexadecanoic acid => Palmitoyl-CoA. ATP + Hexadecanoic acid + CoA <=> AMP + Palmitoyl-CoA + Diphosphate (R01280, EC 6.2.1.3). Catalysed by long-chain-fatty-acid---CoA ligase: GBA63_05080, GBA63_13515.
Acyl-[acyl-carrier protein] + Malonyl-[acyl-carrier protein] => 3-Oxoacyl-[acyl-carrier protein]. Acyl-[acyl-carrier protein] + Malonyl-[acyl-carrier protein] <=> 3-Oxoacyl-[acyl-carrier protein] + CO2 + Acyl-carrier protein (R02768, EC 2.3.1.179). Catalysed by 3-oxoacyl-[acyl-carrier-protein] synthase II: GBA63_08145, fabF.
3-Oxoacyl-[acyl-carrier protein] <=> (3R)-3-Hydroxyacyl-[acyl-carrier protein]. (3R)-3-Hydroxyacyl-[acyl-carrier protein] + NADP+ <=> 3-Oxoacyl-[acyl-carrier protein] + NADPH + H+ (R02767, EC 1.1.1.100). Catalysed by 3-oxoacyl-[acyl-carrier protein] reductase: GBA63_02395, GBA63_03885, GBA63_03890, GBA63_04210, GBA63_04495, GBA63_05020, GBA63_06210, GBA63_08650, fabG, GBA63_17065, GBA63_17425.
(3R)-3-Hydroxyacyl-[acyl-carrier protein] <=> trans-2,3-Dehydroacyl-[acyl-carrier protein]. (3R)-3-Hydroxyacyl-[acyl-carrier protein] <=> trans-2,3-Dehydroacyl-[acyl-carrier protein] + H2O (R10208, EC 4.2.1.59). Catalysed by 3-hydroxyacyl-[acyl-carrier-protein] dehydratase: fabZ.
Hexadecanoyl-[acp] + Malonyl-[acyl-carrier protein] => 3-Oxostearoyl-[acp]. Hexadecanoyl-[acp] + Malonyl-[acyl-carrier protein] <=> 3-Oxostearoyl-[acp] + Acyl-carrier protein + CO2 (R07762, EC 2.3.1.179). Catalysed by 3-oxoacyl-[acyl-carrier-protein] synthase II: GBA63_08145, fabF.
3-Oxostearoyl-[acp] <=> (3R)-3-Hydroxyoctadecanoyl-[acyl-carrier protein]. 3-Oxostearoyl-[acp] + NADPH + H+ <=> (3R)-3-Hydroxyoctadecanoyl-[acyl-carrier protein] + NADP+ (R07763, EC 1.1.1.100). Catalysed by 3-oxoacyl-[acyl-carrier protein] reductase: GBA63_02395, GBA63_03885, GBA63_03890, GBA63_04210, GBA63_04495, GBA63_05020, GBA63_06210, GBA63_08650, fabG, GBA63_17065, GBA63_17425.
(3R)-3-Hydroxyoctadecanoyl-[acyl-carrier protein] <=> (2E)-Octadecenoyl-[acp]. (3R)-3-Hydroxyoctadecanoyl-[acyl-carrier protein] <=> (2E)-Octadecenoyl-[acp] + H2O (R07764, EC 2.3.1.-, 4.2.1.-). Catalysed by 3-hydroxyacyl-[acyl-carrier-protein] dehydratase: fabZ.
Long-chain fatty acid => Long-chain acyl-CoA. ATP + Long-chain fatty acid + CoA <=> AMP + Diphosphate + Long-chain acyl-CoA (R00390, EC 6.2.1.3). Catalysed by long-chain-fatty-acid---CoA ligase: GBA63_05080, GBA63_13515.

## Other genes on the map
acpP (GBA63_09995): acyl carrier protein [K02078]

## Compounds on the reference map, across all species
Acetyl-CoA; Malonyl-CoA; Palmitoyl-CoA; Acyl-[acyl-carrier protein]; Acyl-carrier protein; Hexadecanoic acid; Malonate; Long-chain fatty acid; 3-Oxoacyl-[acyl-carrier protein]; trans-2,3-Dehydroacyl-[acyl-carrier protein]; (9Z)-Octadecenoic acid; Oleoyl-[acyl-carrier protein]; Malonyl-[acyl-carrier protein]; (3R)-3-Hydroxyacyl-[acyl-carrier protein]; Octadecanoic acid; Decanoic acid; Dodecanoic acid; Long-chain acyl-CoA; Acetyl-[acyl-carrier protein]; Octadecanoyl-[acyl-carrier protein]; cis-Dec-3-enoyl-[acp]; But-2-enoyl-[acyl-carrier protein]; (3R)-3-Hydroxybutanoyl-[acyl-carrier protein]; (3R)-3-Hydroxydecanoyl-[acyl-carrier protein]; (3R)-3-Hydroxyoctanoyl-[acyl-carrier protein]; (3R)-3-Hydroxypalmitoyl-[acyl-carrier protein]; (3R)-3-Hydroxytetradecanoyl-[acyl-carrier protein]; Dodecanoyl-[acyl-carrier protein]; Acetoacetyl-[acp]; Butyryl-[acp]; 3-Oxohexanoyl-[acp]; (3R)-3-Hydroxyhexanoyl-[acyl-carrier protein]; trans-Hex-2-enoyl-[acp]; Hexanoyl-[acp]; 3-Oxooctanoyl-[acp]; trans-Oct-2-enoyl-[acp]; Octanoyl-[acp]; 3-Oxodecanoyl-[acp]; trans-Dec-2-enoyl-[acp]; Decanoyl-[acp]; 3-Oxododecanoyl-[acp]; (3R)-3-Hydroxydodecanoyl-[acyl-carrier protein]; trans-Dodec-2-enoyl-[acp]; 3-Oxotetradecanoyl-[acp]; trans-Tetradec-2-enoyl-[acp]; Tetradecanoyl-[acp]; 3-Oxohexadecanoyl-[acp]; trans-Hexadec-2-enoyl-[acp]; Hexadecanoyl-[acp]; Octanoic acid; Tetradecanoic acid; (9Z)-Hexadecenoic acid; 3-Oxostearoyl-[acp]; (3R)-3-Hydroxyoctadecanoyl-[acyl-carrier protein]; (2E)-Octadecenoyl-[acp]; Hexadecenoyl-[acyl-carrier protein]; Long-chain acyl-[acyl-carrier protein]; n-7 Unsaturated acyl-[acyl-carrier protein]

The pathway described above: Fatty acid biosynthesis - Rubrobacter tropicus
KEGG pathway rub00061
Class: Metabolism > Lipid metabolism

## Modules complete in this genome
beta-Oxidation, acyl-CoA synthesis (M00086)
Fatty acid biosynthesis, initiation (M00082)

## Related pathways
Citrate cycle (TCA cycle); Fatty acid degradation; Mycolic acid biosynthesis; beta-Alanine metabolism; Glycerolipid metabolism; Glycerophospholipid metabolism; Pyruvate metabolism; Lipoic acid metabolism
